A KEGG organism pathway
Organism: Flavobacterium crocinum (Prokaryotes > Bacteria > Bacteroidota > Flavobacterium)
Projected from a reference pathway through KEGG orthologs, so not all of it need apply to this organism.

## Reactions
  Phosphatidylcholine => Linoleate. Phosphatidylcholine + H2O <=> 1-Acyl-sn-glycero-3-phosphocholine + Linoleate (R07064, EC 3.1.1.4). Catalysed by phospholipase A1/A2: HYN56_22220.
  Linoleate => (6Z,9Z,12Z)-Octadecatrienoic acid. Linoleate + 2 Reduced ferredoxin + Oxygen + 2 H+ <=> (6Z,9Z,12Z)-Octadecatrienoic acid + 2 Oxidized ferredoxin + 2 H2O (R07063, EC 1.14.19.46). Catalysed by sn-1 linoleoyl-lipid 6-desaturase: HYN56_07485, HYN56_09200, HYN56_22190.

This pathway is Linoleic acid metabolism - Flavobacterium crocinum.
KEGG pathway fcr00591
Class: Metabolism > Lipid metabolism
